Organism: Dongibacter bovis. Proteins placed by automatic annotation (unreviewed entries).

Member: aldose 1-epimerase (EC 5.1.3.3). Genes: HF878_06390 (A0A848B9I4)
  alpha-D-glucose = beta-D-glucose [RHEA:10264]

Pathway: hexose metabolism (carbohydrate metabolism) in Dongibacter bovis.
